Organism: Oryza brachyantha
Source: MapMan bin assignment (PLAZA 5.0)

Genes assigned to this bin (1):
- LOC102703290 (probable NADH dehydrogenase [ubiquinone] 1 alpha subcomplex subunit 5, mitochondrial)

MapMan bin: Cellular respiration > oxidative phosphorylation > NADH dehydrogenase complex > non-core modules > alpha subcomplex > component NDUFA5
Identifier: 2.4.1.4.1.4
Parent bin: Cellular respiration > oxidative phosphorylation > NADH dehydrogenase complex > non-core modules > alpha subcomplex
